DNA damage response > nucleotide excision repair (NER) > transcription-coupled nucleotide excision repair (TC-NER) > DNA repair protein (CSB/ERCC6)
Quercus lobata, MapMan bin assignment (PLAZA 5.0)

Identifier: 14.6.2.2
Parent bin: DNA damage response > nucleotide excision repair (NER) > transcription-coupled nucleotide excision repair (TC-NER)

Genes assigned to this bin (1):
- CHR8 (chromatin remodeling 8)
